AGORA2 Corynebacterium phoceense DSM 100570: Unassigned
Organism: Corynebacterium phoceense DSM 100570
4 reactions and 3 genes.

- Propinol adenylate + Coenzyme A <=> AMP + proton + Propanoyl-CoA in the cytosol. Propinol Adenylate:Coa Ligase (AMP-Forming) Ec:6.2.1.17 Ec:6.2.1.1, encoded by BN9444_RS05565.
- ATP + D-glycerate => 3-Phospho-D-glycerate + ADP + proton in the cytosol. ATP:(R)-Glycerate 3-Phosphotransferase Ec:2.7.1.31, encoded by BN9444_RS10670.
- Isocitrate + Nicotinamide adenine dinucleotide phosphate <=> oxalatosuccinate(3-) + proton + Nicotinamide adenine dinucleotide phosphate - reduced in the cytosol. Isocitrate:NADP+ Oxidoreductase (Decarboxylating) Ec:1.1.1.42, encoded by BN9444_RS06120.
- oxalatosuccinate(3-) + proton => 2-Oxoglutarate + Carbon dioxide in the cytosol. Oxalosuccinate:NADP+ Oxidoreductase (Decarboxylating) Ec:1.1.1.42, encoded by BN9444_RS06120.